Propanoate degradation in Idiomarina loihiensis L2TR

Class: Organic acid metabolism. Proteins placed by automatic annotation (unreviewed entries).

Member: aconitate hydratase (EC 4.2.1.3); 2-methylcitrate dehydratase (EC 4.2.1.79). Genes: prpD (IL1332, Q5QZ23)
  citrate = D-threo-isocitrate [RHEA:10336]
  (2S,3S)-2-methylcitrate = 2-methyl-cis-aconitate + H2O [RHEA:17725]
Member: aconitate hydratase (EC 4.2.1.3); 2-methylisocitrate dehydratase (EC 4.2.1.99). Genes: acnB (IL0468, Q5R023)
  citrate = D-threo-isocitrate [RHEA:10336]
  (2S,3R)-3-hydroxybutane-1,2,3-tricarboxylate = 2-methyl-cis-aconitate + H2O [RHEA:17941]
Member: methylisocitrate lyase (EC 4.1.3.30). Genes: prpB (IL1427, Q5QZU4)
  (2S,3R)-3-hydroxybutane-1,2,3-tricarboxylate = pyruvate + succinate [RHEA:16809]
